A KEGG organism pathway
Organism: Empidonax traillii (willow flycatcher) (Eukaryotes > Animals > Birds > Passeriformes)
Projected from a reference pathway through KEGG orthologs, so not all of it need apply to this organism.

Reactions:
- Phosphatidylcholine => Linoleate. Phosphatidylcholine + H2O <=> 1-Acyl-sn-glycero-3-phosphocholine + Linoleate (R07064, EC 3.1.1.4). Catalysed by secretory phospholipase A2: PLA2G10 (114055120), PLA2G1B (114056617), PROCA1 (114060470), PLA2G3 (114063235), PLA2G12B (114067581), PLA2G12A (114068461), 114068816, 114068817, 114068818; phospholipase B1, membrane-associated: PLB1 (114064850); cytosolic phospholipase A2: 114056465, 114056470, 114056487; calcium-independent phospholipase A2: PLA2G6 (114055386).
- Linoleate => 9(10)-EpOME. Linoleate + Oxygen + NADPH + H+ <=> 9(10)-EpOME + NADP+ + H2O (R07055, EC 1.14.14.1). Catalysed by cytochrome P450 family 2 subfamily C: 114065370; cytochrome P450 family 2 subfamily J: 114069063; cytochrome P450 family 3 subfamily A: 114060192, 114060195.
- Linoleate => 12(13)-EpOME. Linoleate + Oxygen + NADPH + H+ <=> 12(13)-EpOME + NADP+ + H2O (R07056, EC 1.14.14.1). Catalysed by cytochrome P450 family 2 subfamily C: 114065370; cytochrome P450 family 2 subfamily J: 114069063; cytochrome P450 family 3 subfamily A: 114060192, 114060195.

Name of this pathway: Linoleic acid metabolism - Empidonax traillii (willow flycatcher)
KEGG pathway etl00591
Class: Metabolism > Lipid metabolism
